Organism: Spinactinospora alkalitolerans. Proteins placed by automatic annotation (unreviewed entries).

Other members. Genes: HDA32_004153 (A0A852U245)

Pathway: L-arabinan degradation (glycan metabolism) in Spinactinospora alkalitolerans.
